Organism: Polaromonas vacuolata. Proteins placed by automatic annotation (unreviewed entries).

Sub-pathway: glutaryl-CoA from L-lysine
Step 6 of 6: dihydrolipoyllysine-residue succinyltransferase (EC 2.3.1.61). Genes: sucB (HC248_01249, A0A6H2H7X8)
  N(6)-[(R)-dihydrolipoyl]-L-lysyl-[protein] + succinyl-CoA = N(6)-[(R)-S(8)-succinyldihydrolipoyl]-L-lysyl-[protein] + CoA [RHEA:15213]

Pathway: L-lysine degradation via saccharopine pathway (amino-acid degradation) in Polaromonas vacuolata.
